# Phosphotransferase system (PTS) - Biomaibacter acetigenes
KEGG pathway bacg02060
Organism: Biomaibacter acetigenes (Prokaryotes > Bacteria > Clostridia > Biomaibacter)
Derived from the reference map by orthology, which does not show that the pathway is active here.
Only part of this genome's gene assignments is listed here.
Class: Environmental Information Processing > Membrane transport

[Interactions and regulation (reference wiring, genes placed by orthology)]
  D-Glucose is linked to D2962_13855 [crr] (relation type not given).
  D2962_13855 [crr] is linked to D-Glucose 6-phosphate (relation type not given).
  D-Mannose is linked to the complex of D2962_12570 [manZ] + D2962_12585 [manXa]/D2962_15360 [manXa] (relation type not given).
  The complex of D2962_12570 [manZ] + D2962_12585 [manXa]/D2962_15360 [manXa] is linked to D-Mannose 6-phosphate (relation type not given).
  pfkB is linked to beta-D-Fructose 1,6-bisphosphate (relation type not given).
  N-Acetyl-D-glucosamine is linked to D2962_13860 [nagE] (relation type not given).
  D2962_13860 [nagE] is linked to N-Acetyl-D-glucosamine 6-phosphate (relation type not given).
  Maltose/D-Glucose is linked to D2962_13855 [crr] (relation type not given).
  D2962_13855 [crr] is linked to Maltose 6'-phosphate/D-Glucose 6-phosphate (relation type not given).
  Sucrose is linked to D2962_13840 [scrA] (relation type not given).
  D2962_13840 [scrA] is linked to Sucrose 6-phosphate (relation type not given).
  Arbutin/Salicin/Cellobiose is linked to D2962_13855 [crr] (relation type not given).
  D2962_13855 [crr] is linked to Arbutin 6-phosphate/Salicin 6-phosphate/6-Phospho-beta-D-glucosyl-(1,4)-D-glucose (relation type not given).
  alpha,alpha-Trehalose is linked to D2962_13855 [crr] (relation type not given).
  D2962_13855 [crr] is linked to alpha,alpha'-Trehalose 6-phosphate (relation type not given).
  N-Acetylmuramate is linked to D2962_13855 [crr] (relation type not given).
  D2962_13855 [crr] is linked to N-Acetylmuramic acid 6-phosphate (relation type not given).
  D-Sorbitol is linked to the complex of D2962_10050 [srlE] + D2962_10045 [srlB] (relation type not given).
  The complex of D2962_10050 [srlE] + D2962_10045 [srlB] is linked to Sorbitol 6-phosphate (relation type not given).
  Galactitol is linked to the complex of D2962_05090 [gatB]/D2962_05135 [gatB] + D2962_05085 [gatC] + D2962_05080 [gatA] (relation type not given).
  The complex of D2962_05090 [gatB]/D2962_05135 [gatB] + D2962_05085 [gatC] + D2962_05080 [gatA] is linked to Galactitol 1-phosphate (relation type not given).
  2-Amino-2-deoxy-D-gluconate is linked to D2962_15355 [dgaB] (relation type not given).
  D2962_15355 [dgaB] is linked to D-Glucosaminate-6-phosphate (relation type not given).
  Mannitol is linked to D2962_00670 [cmtB]/D2962_00660 [mtlA] (relation type not given).
  D2962_00670 [cmtB]/D2962_00660 [mtlA] is linked to D-Mannitol 1-phosphate (relation type not given).
  Ascorbate is linked to D2962_04595 [ulaB] (relation type not given).
  D2962_04595 [ulaB] is linked to L-Ascorbate 6-phosphate (relation type not given).
  Cellobiose/Chitobiose is linked to the complex of D2962_03000 [celA]/D2962_13810 [celA] + D2962_02995 [celC]/D2962_13815 [celC] (relation type not given).
  The complex of D2962_03000 [celA]/D2962_13810 [celA] + D2962_02995 [celC]/D2962_13815 [celC] is linked to N,N'-Diacetylchitobiose 6'-phosphate/6-Phospho-beta-D-glucosyl-(1,4)-D-glucose (relation type not given).

[Genes]
  pfkB (D2962_04550): 1-phosphofructokinase [K00882; EC 2.7.1.56]
  D2962_02995: PTS lactose/cellobiose transporter subunit IIA [K02759; EC 2.7.1.196, 2.7.1.205]
  D2962_13815: PTS lactose/cellobiose transporter subunit IIA [K02759; EC 2.7.1.196, 2.7.1.205]
  D2962_03000: PTS sugar transporter subunit IIB [K02760; EC 2.7.1.196, 2.7.1.205]
  D2962_13810: PTS sugar transporter subunit IIB [K02760; EC 2.7.1.196, 2.7.1.205]
  D2962_05080: PTS sugar transporter subunit IIA [K02773; EC 2.7.1.200]
  D2962_05090: PTS galactitol transporter subunit IIB [K02774; EC 2.7.1.200]
  D2962_05135: hypothetical protein [K02774; EC 2.7.1.200]
  D2962_05085: PTS galactitol transporter subunit IIC [K02775]
  D2962_13855: PTS glucose transporter subunit IIA [K02777; EC 2.7.1.-]
  D2962_10045: PTS sorbitol transporter subunit IIA [K02781; EC 2.7.1.198]
  D2962_10050: PTS sorbitol transporter subunit IIB [K02782; EC 2.7.1.198]
  D2962_12585: PTS sugar transporter subunit IIA [K02793; EC 2.7.1.191]
  D2962_15360: PTS sugar transporter subunit IIA [K02793; EC 2.7.1.191]
  D2962_12570: PTS system mannose/fructose/sorbose family transporter subunit IID [K02796]
  D2962_00670: PTS mannitol transporter subunit IIA [K02798; EC 2.7.1.197]
  D2962_00660: PTS mannitol transporter subunit IICBA [K02800; EC 2.7.1.197]
  D2962_13860: PTS sugar transporter [K02804; EC 2.7.1.193]
  D2962_13840: PTS sugar transporter subunit IIC [K02810; EC 2.7.1.211]
  D2962_04595: PTS sugar transporter subunit IIB [K02822; EC 2.7.1.194]
  ptsP (D2962_10010): phosphoenolpyruvate--protein phosphotransferase [K08483; EC 2.7.3.9]
  D2962_15355: PTS mannose/fructose/sorbose transporter subunit IIB [K17465; EC 2.7.1.203]
